Methionine and cysteine metabolism in Fusobacterium necrogenes NCTC10723
Subsystem of AGORA2 Fusobacterium necrogenes NCTC10723, a genome-scale metabolic model of Fusobacterium necrogenes NCTC10723, version 2.01. It holds 7 reactions and 8 genes.

reaction | equation | compartment | EC | gene rule | PMID
Adenosylhomocysteinase | S-Adenosyl-L-homocysteine + H2O ⇌ Adenosine + L-homocysteine | cytosol | 3.3.1.1 | Fusobacterium_necrogenes_NCTC10723__.RAST.CDS.1343 | -
S-adenosylhomocysteine nucleosidase reversible | S-Adenosyl-L-homocysteine + H2O ⇌ Adenine + S-Ribosyl-L-homocysteine | cytosol | 3.2.2.9 | Fusobacterium_necrogenes_NCTC10723__.RAST.CDS.989 and Fusobacterium_necrogenes_NCTC10723__.RAST.CDS.989 | -
Cysteine Desulfhydrase | L-cysteine + H2O → Hydrogen sulfide + Ammonium + Pyruvate | cytosol | 4.4.1.1 | Fusobacterium_necrogenes_NCTC10723__.RAST.CDS.1496 or Fusobacterium_necrogenes_NCTC10723__.RAST.CDS.890 | -
cystathionine b-lyase | L-cystathionine + H2O → L-homocysteine + Ammonium + Pyruvate | cytosol | 4.4.1.8 | Fusobacterium_necrogenes_NCTC10723__.RAST.CDS.890 or Fusobacterium_necrogenes_NCTC10723__.RAST.CDS.1496 | -
L-methionine-S-oxide reductase, reversible | L-Methionine Sulfoxide + Reduced thioredoxin ⇌ H2O + L-methionine + Oxidized thioredoxin | cytosol | 1.8.4.13, 1.8.4.14 | Fusobacterium_necrogenes_NCTC10723__.RAST.CDS.1195 | -
Methionine Adenosyltransferase | ATP + H2O + L-methionine → S-Adenosyl-L-methionine + phosphate + Diphosphate | cytosol | 2.5.1.6 | Fusobacterium_necrogenes_NCTC10723__.RAST.CDS.1254 | -
L-Serine Ammonia-Lyase Ec:4.3.1.17 | L-serine → Ammonium + Pyruvate | cytosol | 4.3.1.17 | (Fusobacterium_necrogenes_NCTC10723__.RAST.CDS.1620 or Fusobacterium_necrogenes_NCTC10723__.RAST.CDS.1588) and (Fusobacterium_necrogenes_NCTC10723__.RAST.CDS.1588 or Fusobacterium_necrogenes_NCTC10723__.RAST.CDS.1620) | -